Organism: Homo sapiens
Modification: phosphorylation
Evidence: text mining, prediction, high-throughput screens or automatic expansion of pathway diagrams; not curated as such by hand; the effect may be indirect

Proteins and sites reported downstream:
- PTK2: Tyr577 [REACH; PMID 25781955]

Upstream protein: ACP1
Protein name: Low molecular weight phosphotyrosine protein phosphatase